Organism: Trochodendron aralioides
Source: MapMan bin assignment (PLAZA 5.0)

Genes assigned to this bin (1):
- TAR633G0291

MapMan bin: Cell cycle organisation > mitosis and meiosis > meiotic recombination > DNA strand exchange > RPA presynaptic filament assembly factor complex > component RPA3
Identifier: 13.3.5.4.4.3
Parent bin: Cell cycle organisation > mitosis and meiosis > meiotic recombination > DNA strand exchange > RPA presynaptic filament assembly factor complex
